Organism: Erigeron canadensis
Source: MapMan bin assignment (PLAZA 5.0)

Genes assigned to this bin (2):
- ECA238G1579
- ECA238G2593

MapMan bin: Carbohydrate metabolism > sorbitol metabolism > sorbitol dehydrogenase
Identifier: 3.5.2
Parent bin: Carbohydrate metabolism > sorbitol metabolism
